Organism: Carpinus fangiana
Source: MapMan bin assignment (PLAZA 5.0)

Genes assigned to this bin (1):
- Cfa003130

MapMan bin: Protein biosynthesis > translation elongation > eEF5 poly-P/G elongation factor activity > regulatory eEF5 hypusination > deoxyhypusine synthase
Identifier: 17.5.3.2.1
Parent bin: Protein biosynthesis > translation elongation > eEF5 poly-P/G elongation factor activity > regulatory eEF5 hypusination
